Peptidoglycan biosynthesis in Francisella tularensis subsp. tularensis SCHU S4

Class: Cell wall biogenesis. Proteins placed by automatic annotation (unreviewed entries).

Member: glutamate racemase (EC 5.1.1.3). Genes: murI (FTT_1197c, Q5NFN6)
  L-glutamate = D-glutamate [RHEA:12813]
Member: peptidoglycan glycosyltransferase (EC 2.4.99.28). Genes: ftsW (FTT_0452, Q5NHK2)
  [GlcNAc-(1->4)-Mur2Ac(oyl-L-Ala-gamma-D-Glu-L-Lys-D-Ala-D-Ala)](n)-di-trans,octa-cis-undecaprenyl diphosphate + beta-D-GlcNAc-(1->4)-Mur2Ac(oyl-L-Ala-gamma-D-Glu-L-Lys-D-Ala-D-Ala)-di-trans,octa-cis-undecaprenyl diphosphate = [GlcNAc-(1->4)-Mur2Ac(oyl-L-Ala-gamma-D-Glu-L-Lys-D-Ala-D-Ala)](n+1)-di-trans,octa-cis-undecaprenyl diphosphate + di-trans,octa-cis-undecaprenyl diphosphate + H(+) [RHEA:23708]
Member: UDP-N-acetylmuramoyl-tripeptide--D-alanyl-D-alanine ligase (EC 6.3.2.10). Genes: murF (FTT_0422, Q5NHM7)
  D-alanyl-D-alanine + UDP-N-acetyl-alpha-D-muramoyl-L-alanyl-gamma-D-glutamyl-meso-2,6-diaminopimelate + ATP = UDP-N-acetyl-alpha-D-muramoyl-L-alanyl-gamma-D-glutamyl-meso-2,6-diaminopimeloyl-D-alanyl-D-alanine + ADP + phosphate + H(+) [RHEA:28374]
Other members. Genes: dacD (FTT_1029, Q5NG28), ftsI (FTT_0697, Q5NGX9), murE (FTT_0420, Q5NHM8), mviN (FTT_0368c, Q5NHS7)
